Tryptophan metabolism in Bacillus megaterium NCT 2
Subsystem of AGORA2 Bacillus megaterium NCT 2, a genome-scale metabolic model of Bacillus megaterium NCT 2, version 2.01. It holds 14 reactions and 24 genes.

1. Acetyl Coenzyme A C-Acetyltransferase, EC 2.3.1.9
   2 Acetyl-CoA ⇌ Acetoacetyl-CoA + CoA  (cytosol)
   Genes: OEA_RS01920 or (OEA_RS16235 or OEA_RS29690 or OEA_RS02835 or OEA_RS15285 or OEA_RS05830) or (OEA_RS05830 or OEA_RS15285 or OEA_RS29690 or OEA_RS02835 or OEA_RS16235)
   Rhea 21039; KEGG R00238; MetaNetX MNXR95194

2. anthranilate synthase, EC 4.1.3.27
   chorismate + L-glutamine → anthranilate + L-glutamate + H+ + Pyruvate  (cytosol)
   Genes: 1138452.3.3862_1.peg or 1138452.3.70_2.peg
   MetaNetX MNXR32743

3. anthranilate phosphoribosyltransferase, EC 2.4.2.18
   anthranilate + 5-Phospho-alpha-D-ribose 1-diphosphate → Diphosphate + N-(5-Phospho-D-ribosyl)anthranilate  (cytosol)
   Genes: 1138452.3.2755_5.peg or 1138452.3.3861_5.peg
   MetaNetX MNXR68365

4. phosphoribosylanthranilate isomerase, EC 5.3.1.24
   N-(5-Phospho-D-ribosyl)anthranilate ⇌ 1-(2-Carboxyphenylamino)-1-deoxy-D-ribulose 5-phosphate  (cytosol)
   Genes: 1138452.3.3859_6.peg
   MetaNetX MNXR4422

5. indole-3-glycerol-phosphate synthase, EC 4.1.1.48
   1-(2-Carboxyphenylamino)-1-deoxy-D-ribulose 5-phosphate + H+ → C-(3-Indolyl)-glycerol 3-phosphate + CO2 + H2O  (cytosol)
   Genes: 1138452.3.3860_9.peg
   MetaNetX MNXR3091

6. tryptophan synthase (indoleglycerol phosphate), EC 4.2.1.20
   C-(3-Indolyl)-glycerol 3-phosphate + L-serine → Glyceraldehyde 3-phosphate + H2O + L-tryptophan  (cytosol)
   Genes: 1138452.3.3857_10.peg or 1138452.3.3858_11.peg
   MetaNetX MNXR7565

7. (1S,2R)-1-C-(indol-3-yl)glycerol 3-phosphate, EC 4.2.1.20
   C-(3-Indolyl)-glycerol 3-phosphate ⇌ Glyceraldehyde 3-phosphate + Indole  (cytosol)
   Genes: OEA_RS06265 and OEA_RS06260
   MetaNetX MNXR9546

8. tryptophan synthase (indole), EC 4.2.1.122, 4.2.1.20
   Indole + L-serine → H2O + L-tryptophan  (cytosol)
   Genes: OEA_RS06265 and OEA_RS06260

9. L-Tryptophan:Oxygen 2, 3-Oxidoreductase (Decyclizing), EC 1.13.11.11, 1.13.11.52
   O2 + L-tryptophan → N-formyl-L-kynurenine  (cytosol)
   Genes: OEA_RS09870
   KEGG R00678; MetaNetX MNXR104944

10. N-Formyl-L-Kynurenine Amidohydrolase, EC 3.5.1.9
   N-formyl-L-kynurenine + H2O → L-kynurenine + Formate + H+  (cytosol)
   Genes: OEA_RS08815 or OEA_RS09200 or OEA_RS09865
   Rhea 13012; KEGG R01959; MetaNetX MNXR99596

11. anthranilate synthase 2, EC 4.1.3.27
   chorismate + Ammonium → anthranilate + H2O + H+ + Pyruvate  (cytosol)
   Genes: OEA_RS00940 and OEA_RS06240
   MetaNetX MNXR81688

12. 3-Hydroxy-L-Kynurenine Hydrolase, EC 3.7.1.3
   H2O + 3-hydroxy-L-kynurenine → 3-hydroxyanthranilate + L-alanine  (cytosol)
   Genes: OEA_RS09880
   Rhea 25146; KEGG R02668; MetaNetX MNXR100656

13. 3-Hydroxyanthranilate 3, 4-Dioxygenase, EC 1.13.11.6
   3-hydroxyanthranilate + O2 → cis,cis-2-amino-3-(3-oxoprop-1-enyl)but-2-enedioate + H+  (cytosol)
   Genes: OEA_RS09820
   Rhea 17956; KEGG R02665; MetaNetX MNXR94889

14. Quinolinate Synthase (Eukaryotic)
   cis,cis-2-amino-3-(3-oxoprop-1-enyl)but-2-enedioate → H2O + H+ + quinolinate(2-)  (cytosol)
   Genes: OEA_RS09820
   Rhea 25150; KEGG R04293; MetaNetX MNXR103396